Organism: Streptomyces lincolnensis. Proteins placed by automatic annotation (unreviewed entries).

Member: purine-nucleoside phosphorylase (EC 2.4.2.1). Genes: SLINC_3620 (A0A1B1MBD9)
  a purine D-ribonucleoside + phosphate = a purine nucleobase + alpha-D-ribose 1-phosphate [RHEA:19805]
Member: purine-nucleoside phosphorylase (EC 2.4.2.1). Genes: SLINC_5301 (A0A1B1MFX1)
  a purine 2'-deoxy-D-ribonucleoside + phosphate = a purine nucleobase + 2-deoxy-alpha-D-ribose 1-phosphate [RHEA:36431]

Pathway: purine nucleoside salvage (purine metabolism) in Streptomyces lincolnensis.
